One subsystem of EMBL GEMs Gordonia rhizosphera NBRC 16068, a genome-scale metabolic model of Gordonia rhizosphera NBRC 16068: 11 reactions and 14 genes.
The model file names no subsystems; reactions are grouped by the subsystem or pathway that their identifiers have in BiGG, VMH, KEGG or MetaCyc, so a group may be only a fragment of its pathway.

- Allantoate + H2O ⇌ (-)-Ureidoglycolate + Urea in the cytosol. Allantoate amidinohydrolase  reversible (EC 3.5.3.4), encoded by WP_006329068.1 or WP_006334472.1.
- ATP + Alpha-D-Ribose 5-phosphate ⇌ AMP + H+ + 5-Phospho-alpha-D-ribose 1-diphosphate in the cytosol. Phosphoribosylpyrophosphate synthetase (EC 2.7.6.1), encoded by WP_006339619.1.
- ATP + 5-Phospho-alpha-D-ribose 1-diphosphate → Diphosphate + 1-(5-Phosphoribosyl)-ATP in the cytosol. ATP phosphoribosyltransferase (EC 2.4.2.17), encoded by WP_006335517.1.
- H2O + 1-(5-Phosphoribosyl)-ATP → H+ + Diphosphate + 1-(5-Phosphoribosyl)-AMP in the cytosol. Phosphoribosyl-ATP pyrophosphatase (EC 3.6.1.31), encoded by WP_006335518.1.
- H2O + 1-(5-Phosphoribosyl)-AMP → 1-(5-Phosphoribosyl)-5-[(5-phosphoribosylamino)methylideneamino]imidazole-4-carboxamide in the cytosol. Phosphoribosyl-AMP cyclohydrolase (EC 3.5.4.19), encoded by WP_006336082.1.
- 1-(5-Phosphoribosyl)-5-[(5-phosphoribosylamino)methylideneamino]imidazole-4-carboxamide ⇌ 5-[(5-phospho-1-deoxyribulos-1-ylamino)methylideneamino]-1-(5-phosphoribosyl)imidazole-4-carboxamide in the cytosol. 1-(5-phosphoribosyl)-5-[(5-phosphoribosylamino)methylideneamino)imidazole-4-carboxamide isomerase (EC 5.3.1.16), encoded by WP_006336079.1.
- L-Glutamine + 5-[(5-phospho-1-deoxyribulos-1-ylamino)methylideneamino]-1-(5-phosphoribosyl)imidazole-4-carboxamide → 5-Amino-1-(5-Phospho-D-ribosyl)imidazole-4-carboxamide + D-erythro-1-(Imidazol-4-yl)glycerol 3-phosphate + L-Glutamate + H+ in the cytosol. Imidazole-glycerol-3-phosphate synthase (EC 4.1.3.-), encoded by WP_006336081.1.
- D-erythro-1-(Imidazol-4-yl)glycerol 3-phosphate → H2O + 3-(Imidazol-4-yl)-2-oxopropyl phosphate in the cytosol. Imidazoleglycerol-phosphate dehydratase (EC 4.2.1.19), encoded by WP_006336076.1.
- L-Glutamate + 3-(Imidazol-4-yl)-2-oxopropyl phosphate → 2-Oxoglutarate + L-Histidinol phosphate in the cytosol. Histidinol-phosphate transaminase (EC 2.6.1.9), encoded by WP_006329148.1 or WP_006335761.1 or WP_006336075.1.
- H2O + L-Histidinol phosphate → L-Histidinol + Phosphate in the cytosol. Histidinol-phosphatase (EC 3.1.3.15), encoded by WP_085948701.1.
- H2O + L-Histidinol + 2 Nicotinamide adenine dinucleotide → 3 H+ + L-Histidine + 2 Nicotinamide adenine dinucleotide - reduced in the cytosol. Histidinol dehydrogenase (EC 1.1.1.23), encoded by WP_006336074.1.

Genes: WP_006329068.1, WP_006334472.1, WP_006335517.1, WP_006336074.1, WP_085948701.1, WP_006329148.1, WP_006335761.1, WP_006336075.1, WP_006336081.1, WP_006336076.1, WP_006336082.1, WP_006335518.1, WP_006336079.1, WP_006339619.1

Subsystem: Histidine metabolism